Pathway: Aminobenzoate degradation - Enterococcus raffinosus
KEGG pathway eraf00627
Organism: Enterococcus raffinosus (Prokaryotes > Bacteria > Bacilli > Enterococcus)
Genes are placed on KEGG's reference pathway by orthology. The organism may not use every step.
Class: Metabolism > Xenobiotics biodegradation and metabolism

[Reactions]
  Benzoyl phosphate => Benzoate. Benzoyl phosphate + H2O <=> Benzoate + Orthophosphate (R01421, EC 3.6.1.7). Catalysed by acylphosphatase: J9537_04135.
  Benzamide => Benzoate. Benzamide + H2O <=> Benzoate + Ammonia (R05590, EC 3.5.1.4). Catalysed by amidase: J9537_05855.
